Organism: Amborella trichopoda
Source: MapMan bin assignment (PLAZA 5.0)

Genes assigned to this bin (2):
- ATR1089G106
- ATR1089G125

MapMan bin: Protein homeostasis > ubiquitin-proteasome system > ubiquitin-fold protein conjugation > ubiquitin conjugation (ubiquitylation) > ubiquitin-ligase E3 activities > U-Box E3 ligase activities > bifunctional co-chaperone and E3 ubiquitin ligase (CHIP)
Identifier: 19.2.2.1.4.2.3
Parent bin: Protein homeostasis > ubiquitin-proteasome system > ubiquitin-fold protein conjugation > ubiquitin conjugation (ubiquitylation) > ubiquitin-ligase E3 activities > U-Box E3 ligase activities
